A KEGG organism pathway
Organism: Mucilaginibacter jinjuensis (Prokaryotes > Bacteria > Bacteroidota > Mucilaginibacter)
The steps and any description are KEGG's general ones. This genome's genes are matched to them by orthology.

## Genes
  PQO05_13165: chemotaxis protein CheB [K03412; EC 3.1.1.61, 3.5.1.44]
  PQO05_19840: chemotaxis protein CheB [K03412; EC 3.1.1.61, 3.5.1.44]
  PQO05_18290: chemotaxis protein CheB [K13924; EC 2.1.1.80, 3.1.1.61]
  PQO05_18730: protein-glutamate O-methyltransferase CheR [K00575; EC 2.1.1.80]
  PQO05_19835: protein-glutamate O-methyltransferase CheR [K00575; EC 2.1.1.80]

Name of this pathway: Bacterial chemotaxis - Mucilaginibacter jinjuensis
KEGG pathway mjj02030
Class: Cellular Processes > Cell motility

Chemotaxis is the process by which cells sense chemical gradients in their environment and then move towards more favorable conditions. In chemotaxis, events at the receptors control autophosphorylation of the CheA histidine kinase, and the phosphohistidine is the substrate for the response regulator CheY, which catalyzes the transfer of the phosphoryl group to a conserved aspartate. The resulting CheY-P can interact with the switch mechanism in the motor. This interaction causes a change in behavior, such as in direction or speed of rotation of flagella.
